# Glycerolipid metabolism - Vitreoscilla filiformis
KEGG pathway vff00561
Organism: Vitreoscilla filiformis (Prokaryotes > Bacteria > Betaproteobacteria > Vitreoscilla)
Derived from the reference map by orthology, which does not show that the pathway is active here.
Class: Metabolism > Lipid metabolism

Reactions:
- 1-Acyl-sn-glycerol 3-phosphate => Phosphatidate. Phosphatidate + CoA <=> 1-Acyl-sn-glycerol 3-phosphate + Acyl-CoA (R02241, EC 2.3.1.51). Catalysed by 1-acyl-sn-glycerol-3-phosphate acyltransferase: VITFI_CDS1459, VITFI_CDS3062.
- Acyl phosphate + sn-Glycerol 3-phosphate => 1-Acyl-sn-glycerol 3-phosphate. Acyl phosphate + sn-Glycerol 3-phosphate <=> 1-Acyl-sn-glycerol 3-phosphate + Orthophosphate (R12241, EC 2.3.1.275). Catalysed by acyl phosphate:glycerol-3-phosphate acyltransferase: VITFI_CDS2246.
- 1,2-Diacyl-sn-glycerol => Phosphatidate. ATP + 1,2-Diacyl-sn-glycerol <=> ADP + Phosphatidate (R02240, EC 2.7.1.107). Catalysed by diacylglycerol kinase (ATP): VITFI_CDS2480.
- D-Glycerate => 2-Phospho-D-glycerate. D-Glycerate + ATP <=> 2-Phospho-D-glycerate + ADP (R08572, EC 2.7.1.165). Catalysed by glycerate 2-kinase: VITFI_CDS2095.
- Acyl-[acyl-carrier protein] => Acyl phosphate. Acyl-[acyl-carrier protein] + Orthophosphate <=> Acyl phosphate + Acyl-carrier protein (R12240, EC 2.3.1.274). Catalysed by phosphate acyltransferase: VITFI_CDS0443.
